MapMan bin: Cytoskeleton organisation > microfilament network > myosin microfilament-based motor protein activities > class XI myosin motor protein
Species: Solanum tuberosum
Database: MapMan bin assignment (Mercator4 v7, UniTato)
Identifier: 20.2.4.1
Parent bin: Cytoskeleton organisation > microfilament network > myosin microfilament-based motor protein activities

Genes assigned to this bin (9):
- Soltu.DM.06G002100
- Soltu.DM.07G012210
- Soltu.DM.11G007760
- Soltu.DM.08G011980
- Soltu.DM.06G001190
- Soltu.DM.09G018720
- Soltu.DM.06G034360
- Soltu.DM.01G028770
- Soltu.DM.09G027900
